Pathway: Lipoic acid metabolism - Salinispora tropica
KEGG pathway stp00785
Organism: Salinispora tropica (Prokaryotes > Bacteria > Actinomycetota > Salinispora)
Derived from the reference map by orthology, which does not show that the pathway is active here.
Class: Metabolism > Metabolism of cofactors and vitamins

[Pyruvate oxidation, pyruvate => acetyl-CoA (module M00307, complete in this genome)]
Step 1: Pyruvate + Thiamin diphosphate => 2-(alpha-Hydroxyethyl)thiamine diphosphate. Pyruvate + Thiamin diphosphate <=> 2-(alpha-Hydroxyethyl)thiamine diphosphate + CO2 (R00014, EC 1.2.4.1). Catalysed by pyruvate dehydrogenase E1 component: Strop_1222, Strop_3373.
Step 2: 2-(alpha-Hydroxyethyl)thiamine diphosphate + Enzyme N6-(lipoyl)lysine <=> [Dihydrolipoyllysine-residue acetyltransferase] S-acetyldihydrolipoyllysine + Thiamin diphosphate (R03270, EC 1.2.4.1). Catalysed by pyruvate dehydrogenase E1 component: Strop_1222, Strop_3373.
Step 3: [Dihydrolipoyllysine-residue acetyltransferase] S-acetyldihydrolipoyllysine => Acetyl-CoA + Enzyme N6-(dihydrolipoyl)lysine. Acetyl-CoA + Enzyme N6-(dihydrolipoyl)lysine <=> CoA + [Dihydrolipoyllysine-residue acetyltransferase] S-acetyldihydrolipoyllysine (R02569, EC 2.3.1.12). Catalysed by pyruvate dehydrogenase E2 component (dihydrolipoyllysine-residue acetyltransferase): Strop_3320.
- Alternative to steps 1-3: Pyruvate => Acetyl-CoA. Pyruvate + CoA + NAD+ <=> Acetyl-CoA + CO2 + NADH + H+ (R00209, EC 1.2.1.104). Catalysed by pyruvate dehydrogenase E1 component: Strop_1222, Strop_3373; dihydrolipoyl dehydrogenase: Strop_3319; pyruvate dehydrogenase E2 component (dihydrolipoyllysine-residue acetyltransferase): Strop_3320.
Step 4: Enzyme N6-(dihydrolipoyl)lysine <=> Enzyme N6-(lipoyl)lysine. Enzyme N6-(dihydrolipoyl)lysine + NAD+ <=> Enzyme N6-(lipoyl)lysine + NADH + H+ (R07618, EC 1.8.1.4). Catalysed by dihydrolipoyl dehydrogenase: Strop_3319.

[Lipoic acid biosynthesis, plants and bacteria, octanoyl-ACP => dihydrolipoyl-E2/H (module M00881, complete in this genome)]
Step 1: Octanoyl-[acp] => [Lipoyl-carrier protein E2]-N6-octanoyl-L-lysine. Octanoyl-[acp] + Lipoyl-carrier protein E2 <=> [Lipoyl-carrier protein E2]-N6-octanoyl-L-lysine + Acyl-carrier protein (R12427, EC 2.3.1.181). Catalysed by lipoyl(octanoyl) transferase: Strop_3326.
Step 2: [Lipoyl-carrier protein E2]-N6-octanoyl-L-lysine => Enzyme N6-(dihydrolipoyl)lysine. [Lipoyl-carrier protein E2]-N6-octanoyl-L-lysine + [Fe-S] cluster scaffold protein carrying a [4Fe-4S]2+ cluster + 2 S-Adenosyl-L-methionine + 2 Reduced [2Fe-2S] ferredoxin + 8 H+ <=> Enzyme N6-(dihydrolipoyl)lysine + [Fe-S] cluster scaffold protein + 2 Hydrogen sulfide + 4 Fe2+ + 2 L-Methionine + 2 5'-Deoxyadenosine + 2 Oxidized [2Fe-2S] ferredoxin (R12423, EC 2.8.1.8). Catalysed by lipoyl synthase: Strop_3328.
Step 3: From the substrate of step 1: Octanoyl-[acp] => [Glycine cleavage system H]-N6-octanoyl-L-lysine. Octanoyl-[acp] + Glycine cleavage system H <=> [Glycine cleavage system H]-N6-octanoyl-L-lysine + Acyl-carrier protein (R12428, EC 2.3.1.181). Catalysed by lipoyl(octanoyl) transferase: Strop_3326.
Step 4: [Glycine cleavage system H]-N6-octanoyl-L-lysine => Dihydrolipoylprotein. [Glycine cleavage system H]-N6-octanoyl-L-lysine + [Fe-S] cluster scaffold protein carrying a [4Fe-4S]2+ cluster + 2 S-Adenosyl-L-methionine + 2 Reduced [2Fe-2S] ferredoxin + 8 H+ <=> Dihydrolipoylprotein + [Fe-S] cluster scaffold protein + 2 Hydrogen sulfide + 4 Fe2+ + 2 L-Methionine + 2 5'-Deoxyadenosine + 2 Oxidized [2Fe-2S] ferredoxin (R12424, EC 2.8.1.8). Catalysed by lipoyl synthase: Strop_3328.

[Glycine cleavage system (module M00621, complete in this genome)]
Step 1: Glycine + Lipoylprotein <=> [Protein]-S8-aminomethyldihydrolipoyllysine + CO2 (R03425, EC 1.4.4.2). Catalysed by glycine cleavage system P protein (glycine dehydrogenase): Strop_2377.
Step 2: [Protein]-S8-aminomethyldihydrolipoyllysine + Tetrahydrofolate <=> Dihydrolipoylprotein + 5,10-Methylenetetrahydrofolate + Ammonia (R04125, EC 2.1.2.10). Catalysed by glycine cleavage system T protein (aminomethyltransferase): Strop_3316.
Step 3: Dihydrolipoylprotein <=> Lipoylprotein. Dihydrolipoylprotein + NAD+ <=> Lipoylprotein + NADH + H+ (R03815, EC 1.8.1.4). Catalysed by dihydrolipoyl dehydrogenase: Strop_3319.
Step 4: From the substrate of step 2: Glycine + Tetrahydrofolate => Ammonia + 5,10-Methylenetetrahydrofolate. Glycine + Tetrahydrofolate + NAD+ <=> 5,10-Methylenetetrahydrofolate + Ammonia + CO2 + NADH + H+ (R01221, EC 1.4.1.27). Catalysed by glycine cleavage system P protein (glycine dehydrogenase): Strop_2377; dihydrolipoyl dehydrogenase: Strop_3319; glycine cleavage system T protein (aminomethyltransferase): Strop_3316; glycine cleavage system H protein: Strop_2383.

[Further reactions]
- Links Enzyme N6-(dihydrolipoyl)lysine + 2-Methylpropanoyl-CoA and [Dihydrolipoyllysine-residue (2-methylpropanoyl)transferase] S-(2-methylpropanoyl)dihydrolipoyllysine. 2-Methylpropanoyl-CoA + Enzyme N6-(dihydrolipoyl)lysine <=> CoA + [Dihydrolipoyllysine-residue (2-methylpropanoyl)transferase] S-(2-methylpropanoyl)dihydrolipoyllysine (R02662, EC 2.3.1.168). Catalysed by 2-oxoisovalerate dehydrogenase E2 component (dihydrolipoyl transacylase): Strop_0107, Strop_2099.
- Links Enzyme N6-(dihydrolipoyl)lysine + (S)-2-Methylbutanoyl-CoA and [Dihydrolipoyllysine-residue (2-methylpropanoyl)transferase] S-(2-methylbutanoyl)dihydrolipoyllysine. (S)-2-Methylbutanoyl-CoA + Enzyme N6-(dihydrolipoyl)lysine <=> CoA + [Dihydrolipoyllysine-residue (2-methylpropanoyl)transferase] S-(2-methylbutanoyl)dihydrolipoyllysine (R03174, EC 2.3.1.168). Catalysed by 2-oxoisovalerate dehydrogenase E2 component (dihydrolipoyl transacylase): Strop_0107, Strop_2099.
- Links Enzyme N6-(dihydrolipoyl)lysine + 3-Methylbutanoyl-CoA and [Dihydrolipoyllysine-residue (2-methylpropanoyl)transferase] S-(3-methylbutanoyl)dihydrolipoyllysine. 3-Methylbutanoyl-CoA + Enzyme N6-(dihydrolipoyl)lysine <=> CoA + [Dihydrolipoyllysine-residue (2-methylpropanoyl)transferase] S-(3-methylbutanoyl)dihydrolipoyllysine (R04097, EC 2.3.1.168). Catalysed by 2-oxoisovalerate dehydrogenase E2 component (dihydrolipoyl transacylase): Strop_0107, Strop_2099.
- 2-Oxoglutarate + Thiamin diphosphate => 3-Carboxy-1-hydroxypropyl-ThPP. 2-Oxoglutarate + Thiamin diphosphate <=> 3-Carboxy-1-hydroxypropyl-ThPP + CO2 (R00621, EC 1.2.4.2). Catalysed by multifunctional 2-oxoglutarate metabolism enzyme: Strop_3690.
- 3-Carboxy-1-hydroxypropyl-ThPP + Enzyme N6-(lipoyl)lysine <=> [Dihydrolipoyllysine-residue succinyltransferase] S-succinyldihydrolipoyllysine + Thiamin diphosphate (R03316, EC 1.2.4.2). Catalysed by multifunctional 2-oxoglutarate metabolism enzyme: Strop_3690.
- Links Thiamin diphosphate + 3-Methyl-2-oxobutanoic acid and 2-Methyl-1-hydroxypropyl-ThPP. 3-Methyl-2-oxobutanoic acid + Thiamin diphosphate <=> 2-Methyl-1-hydroxypropyl-ThPP + CO2 (R07599, EC 1.2.4.4). Catalysed by 2-oxoisovalerate dehydrogenase E1 component subunit alpha: Strop_0109, Strop_2097; 2-oxoisovalerate dehydrogenase E1 component subunit beta: Strop_0108, Strop_2098; 2-oxoisovalerate dehydrogenase E1 component: Strop_3370.
- Links 2-Methyl-1-hydroxypropyl-ThPP + Enzyme N6-(lipoyl)lysine and Thiamin diphosphate + [Dihydrolipoyllysine-residue (2-methylpropanoyl)transferase] S-(2-methylpropanoyl)dihydrolipoyllysine. 2-Methyl-1-hydroxypropyl-ThPP + Enzyme N6-(lipoyl)lysine <=> [Dihydrolipoyllysine-residue (2-methylpropanoyl)transferase] S-(2-methylpropanoyl)dihydrolipoyllysine + Thiamin diphosphate (R07600, EC 1.2.4.4). Catalysed by 2-oxoisovalerate dehydrogenase E1 component subunit alpha: Strop_0109, Strop_2097; 2-oxoisovalerate dehydrogenase E1 component subunit beta: Strop_0108, Strop_2098; 2-oxoisovalerate dehydrogenase E1 component: Strop_3370.
- Links Thiamin diphosphate + 4-Methyl-2-oxopentanoate and 3-Methyl-1-hydroxybutyl-ThPP. 4-Methyl-2-oxopentanoate + Thiamin diphosphate <=> 3-Methyl-1-hydroxybutyl-ThPP + CO2 (R07601, EC 1.2.4.4). Catalysed by 2-oxoisovalerate dehydrogenase E1 component subunit alpha: Strop_0109, Strop_2097; 2-oxoisovalerate dehydrogenase E1 component subunit beta: Strop_0108, Strop_2098; 2-oxoisovalerate dehydrogenase E1 component: Strop_3370.
- Links 3-Methyl-1-hydroxybutyl-ThPP + Enzyme N6-(lipoyl)lysine and Thiamin diphosphate + [Dihydrolipoyllysine-residue (2-methylpropanoyl)transferase] S-(3-methylbutanoyl)dihydrolipoyllysine. 3-Methyl-1-hydroxybutyl-ThPP + Enzyme N6-(lipoyl)lysine <=> [Dihydrolipoyllysine-residue (2-methylpropanoyl)transferase] S-(3-methylbutanoyl)dihydrolipoyllysine + Thiamin diphosphate (R07602, EC 1.2.4.4). Catalysed by 2-oxoisovalerate dehydrogenase E1 component subunit alpha: Strop_0109, Strop_2097; 2-oxoisovalerate dehydrogenase E1 component subunit beta: Strop_0108, Strop_2098; 2-oxoisovalerate dehydrogenase E1 component: Strop_3370.
- Links Thiamin diphosphate + (S)-3-Methyl-2-oxopentanoic acid and 2-Methyl-1-hydroxybutyl-ThPP. (S)-3-Methyl-2-oxopentanoic acid + Thiamin diphosphate <=> 2-Methyl-1-hydroxybutyl-ThPP + CO2 (R07603, EC 1.2.4.4). Catalysed by 2-oxoisovalerate dehydrogenase E1 component subunit alpha: Strop_0109, Strop_2097; 2-oxoisovalerate dehydrogenase E1 component subunit beta: Strop_0108, Strop_2098; 2-oxoisovalerate dehydrogenase E1 component: Strop_3370.
- Links 2-Methyl-1-hydroxybutyl-ThPP + Enzyme N6-(lipoyl)lysine and Thiamin diphosphate + [Dihydrolipoyllysine-residue (2-methylpropanoyl)transferase] S-(2-methylbutanoyl)dihydrolipoyllysine. 2-Methyl-1-hydroxybutyl-ThPP + Enzyme N6-(lipoyl)lysine <=> [Dihydrolipoyllysine-residue (2-methylpropanoyl)transferase] S-(2-methylbutanoyl)dihydrolipoyllysine + Thiamin diphosphate (R07604, EC 1.2.4.4). Catalysed by 2-oxoisovalerate dehydrogenase E1 component subunit alpha: Strop_0109, Strop_2097; 2-oxoisovalerate dehydrogenase E1 component subunit beta: Strop_0108, Strop_2098; 2-oxoisovalerate dehydrogenase E1 component: Strop_3370.
- [Dihydrolipoyllysine-residue succinyltransferase] S-succinyldihydrolipoyllysine => Succinyl-CoA + Enzyme N6-(dihydrolipoyl)lysine. Succinyl-CoA + Enzyme N6-(dihydrolipoyl)lysine <=> CoA + [Dihydrolipoyllysine-residue succinyltransferase] S-succinyldihydrolipoyllysine (R02570, EC 2.3.1.61). Catalysed by multifunctional 2-oxoglutarate metabolism enzyme: Strop_3690.

[Modules complete in this genome]
- Glycine cleavage system (M00621)
- Pyruvate oxidation, pyruvate => acetyl-CoA (M00307)
- Lipoic acid biosynthesis, plants and bacteria, octanoyl-ACP => dihydrolipoyl-E2/H (M00881)
